Organism: Leptospira fluminis. Proteins placed by automatic annotation (unreviewed entries).

Sub-pathway: XMP from IMP
Step 1 of 1: IMP dehydrogenase (EC 1.1.1.205). Genes: guaB (EHO61_13695, A0A4R9GP47)
  IMP + NAD(+) + H2O = XMP + NADH + H(+) [RHEA:11708]

Pathway: XMP biosynthesis via de novo pathway (purine metabolism) in Leptospira fluminis.
